LPS lipid A biosynthesis in Brevibacillus panacihumi W25

Class: Bacterial outer membrane biogenesis. Proteins placed by automatic annotation (unreviewed entries).

Member: glucosamine-1-phosphate N-acetyltransferase (EC 2.3.1.157); UDP-N-acetylglucosamine diphosphorylase (EC 2.7.7.23). Genes: glmU (T458_25625, V6LZ59), glmU (T458_09500, V6MH71)
  alpha-D-glucosamine 1-phosphate + acetyl-CoA = N-acetyl-alpha-D-glucosamine 1-phosphate + CoA + H(+) [RHEA:13725]
  N-acetyl-alpha-D-glucosamine 1-phosphate + UTP + H(+) = UDP-N-acetyl-alpha-D-glucosamine + diphosphate [RHEA:13509]
